MapMan bin: Multi-process regulation > UPR (Unfolded Protein Response) signalling > IRE1-bZIP60 pathway > bifunctional protein kinase and ribonuclease (IRE1)
Species: Acer truncatum
Database: MapMan bin assignment (PLAZA 5.0)
Identifier: 27.11.1.1
Parent bin: Multi-process regulation > UPR (Unfolded Protein Response) signalling > IRE1-bZIP60 pathway

Genes assigned to this bin (2):
- Atru.chr13.94
- Atru.chr3.24
